Cysteine biosynthesis I

Organism: Oryza brachyantha
Source: Plant Reactome R-OBR-1119331; GO: L-cysteine biosynthetic process (GO:0019344)

Inferred computationally, by protein orthology, from the curated rice pathway; names of forms and residue numbers follow that pathway's proteins.

Part of: Amino acid biosynthesis

Steps in order:

Step 1. Serine O-acetyltransferase
Reaction: L-Ser + Ac-CoA => OAcSer + CoA-SH
Takes place in: cytosol
Catalyst: Serine O-acetyltransferase, L-serine O-acetyltransferase activity (EC 2.3.1.30)
Where:
  L-Ser = L-serine zwitterion
  Ac-CoA = acetyl-CoA(4-)
  OAcSer = O-acetyl-L-serine
  CoA-SH = coenzyme A(4-)
  Serine O-acetyltransferase = any of OB01G38140, LOC102711134, OB03G17240, OB05G31370
Leads to: step 2

Step 2. Cysteine synthase
Reaction: OAcSer + H2S => L-Cys + CH3COO-
Takes place in: cytosol
Catalyst: Cysteine synthase, cysteine synthase activity (EC 2.5.1.47)
Where:
  H2S = hydrosulfide
  L-Cys = L-cysteine zwitterion
  CH3COO- = acetic acid
  Cysteine synthase = any of LOC102707174, LOC102716876

Members (6): LOC102707174, LOC102711134, LOC102716876, OB01G38140, OB03G17240, OB05G31370